Polyamine metabolism > putrescine biosynthesis > plastidial/nuclear pathway
Aquilegia oxysepala, MapMan bin assignment (PLAZA 5.0)

Identifier: 8.1.1
Parent bin: Polyamine metabolism > putrescine biosynthesis
Child terms with annotated genes: Polyamine metabolism > putrescine biosynthesis > plastidial/nuclear pathway > arginine decarboxylase (1); Polyamine metabolism > putrescine biosynthesis > plastidial/nuclear pathway > agmatine iminohydrolase (1); Polyamine metabolism > putrescine biosynthesis > plastidial/nuclear pathway > N-carbamoylputrescine amidohydrolase (1)

Polyamine metabolism > putrescine biosynthesis > plastidial/nuclear pathway > arginine decarboxylase (1):
Aqoxy5G01475

Polyamine metabolism > putrescine biosynthesis > plastidial/nuclear pathway > agmatine iminohydrolase (1):
Aqoxy3G00609

Polyamine metabolism > putrescine biosynthesis > plastidial/nuclear pathway > N-carbamoylputrescine amidohydrolase (1):
Aqoxy2G01110
